Gut microbiome atlas model msp_0794: Carotenoid biosynthesis
Organism: Slackia isoflavoniconvertens (metagenomic species pangenome msp_0794)
8 reactions.
The model file names no subsystems; reactions are grouped by the subsystem or pathway that their identifiers have in BiGG, VMH, KEGG or MetaCyc, so a group may be only a fragment of its pathway.

1. rxn07347, EC 2.4.1.8, 3.2.1.20, 4.2.1.131
   H2O + gamma-Carotene → 1'-Hydroxy-gamma-carotene  (cytosol)

2. rxn07350, EC 4.2.1.131
   H2O + Lycopene → Rhodopin  (cytosol)

3. rxn07353, EC 4.2.1.131
   H2O + Anhydrorhodovibrin → Rhodovibrin  (cytosol)

4. rxn07359, EC 4.2.1.131
   H2O + 3,4-Dihydroanhydrorhodovibrin → 3',4'-Dihydrorhodovibrin  (cytosol)

5. rxn07363, EC 4.2.1.131
   H2O + Neurosporene → Chloroxanthin  (cytosol)

6. rxn07367, EC 4.2.1.131
   H2O + Spheroidene → Hydroxyspheroidene  (cytosol)

7. rxn07370, EC 4.2.1.131
   H2O + Spheroidenone → Hydroxyspheroidenone  (cytosol)

8. rxn07374, EC 4.2.1.131
   H2O + Chlorobactene → Hydroxychlorobactene  (cytosol)